Glycine, serine and threonine metabolism in Aspergillus fumigatus
Subsystem of Fumigatus_GEM (panAsp-GEM), a genome-scale metabolic model of Aspergillus fumigatus. It holds 17 reactions and 26 genes.
The model file names no subsystems; reactions are grouped by the subsystem or pathway that their identifiers have in BiGG, VMH, KEGG or MetaCyc, so a group may be only a fragment of its pathway.

1. Glycine:2-oxoglutarate aminotransferase (R1262), EC 2.6.1.4, 2.6.1.44
   L-glutamate + glyoxylate → glycine + 2-oxoglutarate  (cytoplasm)
   Genes: AFUA_1G09470

2. L-serine hydro-lyase (R405), EC 4.3.1.17
   2-aminoacrylate + H2O → L-serine  (cytoplasm)
   Genes: AFUA_1G06150 or AFUA_4G07810

3. L-Serine:pyruvate aminotransferase (R1123), EC 2.6.1.51
   pyruvate + L-serine ⇌ 3-hydroxypyruvate + L-alanine  (cytoplasm)
   Genes: AFUA_1G09470

4. L-serine hydro-lyase (adding hydrogen sulfide, L-cysteine-forming) (R1145), EC 4.2.1.22
   L-serine + H2S → H2O + L-cysteine  (cytoplasm)
   Genes: AFUA_2G07620

5. L-serine hydro-lyase (R406), EC 4.3.1.17
   2-aminoacrylate + H2O → L-serine  (mitochondrion)
   Genes: AFUA_1G06150 or AFUA_4G07810

6. succinyl-CoA:glycine C-succinyltransferase (decarboxylating) (R1112), EC 2.3.1.37
   glycine + succinyl-CoA → 5-aminolevulinate + CoA + CO2  (mitochondrion)
   Genes: AFUA_5G06270

7. aminoacetone:oxygen oxidoreductase(deaminating) (R1113), EC 1.4.3.4, 1.4.3.21
   aminoacetone + H2O + oxygen → H2O2 + methylglyoxal + NH3  (cytoplasm)
   Genes: AFUA_7G04180 or AFUA_5G07360 or AFUA_7G08470 or AFUA_3G00680 or AFUA_5G01470 or AFUA_3G14590 or AFUA_1G13440

8. dihydrolipoylprotein:NAD+ oxidoreductase (R1120), EC 1.8.1.4
   Dihydrolipoylprotein + NAD(+) → NADH + Lipoylprotein  (mitochondrion)
   Genes: AFUA_2G02100

9. glycine:lipoylprotein oxidoreductase (decarboxylating and acceptor-aminomethylating) (R1118), EC 1.4.4.2
   Lipoylprotein + glycine → S-Aminomethyldihydrolipoylprotein + CO2  (mitochondrion)
   Genes: AFUA_4G03760

10. L-allo-threonine acetaldehyde-lyase (glycine-forming) (R1124), EC 4.1.2.48, 4.1.2.49
   L-allothreonine → glycine + acetaldehyde  (cytoplasm)
   Genes: AFUA_7G06540 or AFUA_2G14930

11. O-phospho-L-homoserine phosphate-lyase (adding water;L-threonine-forming) (R1130), EC 4.2.3.1
   H2O + O-phospho-L-homoserine → phosphate + L-threonine  (cytoplasm)
   Genes: AFUA_3G08980

12. L-2-amino-3-oxobutanoate decarboxylation (spontaneous) (R1131), EC 1.1.1.381
   L-2-amino-3-oxobutanoate → aminoacetone + CO2  (mitochondrion)
   Genes: AFUA_5G11240

13. p-cumic alcohol:NAD+ oxidoreductase (R1140), EC 1.2.1.8
   H2O + NAD(+) + betaine aldehyde → NADH + glycine betaine  (peroxisome)
   Genes: AFUA_1G00470 or AFUA_8G04080

14. sarcosine:oxygen oxidoreductase (demethylating) (R1141), EC 1.5.3.1
   sarcosine + H2O + oxygen → H2O2 + glycine + formaldehyde  (nucleus)
   Genes: AFUA_8G06440 or AFUA_6G10040 or AFUA_3G10130 or AFUA_2G02030

15. sarcosine:oxygen oxidoreductase (demethylating) (R1142), EC 1.5.3.1
   sarcosine + H2O + oxygen → H2O2 + glycine + formaldehyde  (cytoplasm)
   Genes: AFUA_8G06440 or AFUA_6G10040 or AFUA_3G10130 or AFUA_2G02030

16. sarcosine:oxygen oxidoreductase (demethylating) (R1143), EC 1.5.3.1
   sarcosine + H2O + oxygen → H2O2 + glycine + formaldehyde  (peroxisome)
   Genes: AFUA_8G06440 or AFUA_6G10040 or AFUA_3G10130 or AFUA_2G02030

17. glycine:oxygen oxidoreductase (deaminating); Aminoacetic acid:oxygen oxidoreductase (deaminating) (R1132), EC 1.4.3.3, 1.4.3.19
   glycine + H2O + oxygen → H2O2 + glyoxylate + NH3  (peroxisome)
   Genes: AFUA_5G11290 or AFUA_5G13940